Mrpl17
Organism: Mus musculus (translated from human by orthology)
Evidence: text mining, prediction, high-throughput screens or automatic expansion of pathway diagrams; not curated as such by hand
Identifier: Q9D8P4
Protein name: Large ribosomal subunit protein bL17m

Text-mined or predicted regulation:
1. E2f4 (Transcription factor E2F4) regulates transcription of Mrpl17 [ARACNe-GTEx, HTRIdb, PAZAR, DoRothEA confidence D; PMID 17531812]
2. Transcription factors without a cited paper, each regulates transcription of Mrpl17: Cebpa, Ets1, Fos, Foxp1, Gata2, Stat1 [PAZAR, DoRothEA confidence D]; Nrf1 [ENCODE-proximal]